# Lipopolysaccharide biosynthesis - Francisella hispaniensis 3523
KEGG pathway fcn00540
Organism: Francisella hispaniensis 3523 (Prokaryotes > Bacteria > other Gammaproteobacteria > Francisella)
The steps and any description are KEGG's general ones. This genome's genes are matched to them by orthology.
Class: Metabolism > Glycan biosynthesis and metabolism

[KDO2-lipid A biosynthesis, Raetz pathway, LpxL-LpxM type (module M00060, partly present)]
1. UDP-N-acetyl-alpha-D-glucosamine => UDP-3-O-(3-hydroxytetradecanoyl)-N-acetylglucosamine. (3R)-3-Hydroxytetradecanoyl-[acyl-carrier protein] + UDP-N-acetyl-alpha-D-glucosamine <=> Acyl-carrier protein + UDP-3-O-(3-hydroxytetradecanoyl)-N-acetylglucosamine (R04567, EC 2.3.1.129). Catalysed by UDP-N-acetylglucosamine acyltransferase: FN3523_1544.
2. UDP-3-O-(3-hydroxytetradecanoyl)-N-acetylglucosamine => UDP-3-O-(3-hydroxytetradecanoyl)-D-glucosamine. UDP-3-O-(3-hydroxytetradecanoyl)-N-acetylglucosamine + H2O <=> UDP-3-O-(3-hydroxytetradecanoyl)-D-glucosamine + Acetate (R04587, EC 3.5.1.108). Catalysed by UDP-3-O-[3-hydroxymyristoyl] N-acetylglucosamine deacetylase: FN3523_0150.
3. UDP-3-O-(3-hydroxytetradecanoyl)-D-glucosamine => UDP-2,3-bis(3-hydroxytetradecanoyl)glucosamine. UDP-3-O-(3-hydroxytetradecanoyl)-D-glucosamine + (3R)-3-Hydroxytetradecanoyl-[acyl-carrier protein] <=> UDP-2,3-bis(3-hydroxytetradecanoyl)glucosamine + Acyl-carrier protein (R04550, EC 2.3.1.191). Catalysed by UDP-3-O-[3-hydroxymyristoyl] glucosamine N-acyltransferase: FN3523_0186, FN3523_1546.
4. UDP-2,3-bis(3-hydroxytetradecanoyl)glucosamine => Lipid X. UDP-2,3-bis(3-hydroxytetradecanoyl)glucosamine + H2O <=> UMP + Lipid X (R04549, EC 3.6.1.54). Catalysed by UDP-2,3-diacylglucosamine hydrolase: FN3523_0494.
5. UDP-2,3-bis(3-hydroxytetradecanoyl)glucosamine + Lipid X => Lipid A disaccharide. UDP-2,3-bis(3-hydroxytetradecanoyl)glucosamine + Lipid X <=> UDP + Lipid A disaccharide (R04606, EC 2.4.1.182). Catalysed by lipid-A-disaccharide synthase: FN3523_1543.
6. Lipid A disaccharide => 2,3,2'3'-Tetrakis(3-hydroxytetradecanoyl)-D-glucosaminyl-1,6-beta-D-glucosamine 1,4'-bisphosphate. ATP + Lipid A disaccharide <=> ADP + 2,3,2'3'-Tetrakis(3-hydroxytetradecanoyl)-D-glucosaminyl-1,6-beta-D-glucosamine 1,4'-bisphosphate (R04657, EC 2.7.1.130). Catalysed by tetraacyldisaccharide 4'-kinase: FN3523_1669.
7. 2,3,2'3'-Tetrakis(3-hydroxytetradecanoyl)-D-glucosaminyl-1,6-beta-D-glucosamine 1,4'-bisphosphate => 3-Deoxy-D-manno-octulosonyl-lipid IV(A). 2,3,2'3'-Tetrakis(3-hydroxytetradecanoyl)-D-glucosaminyl-1,6-beta-D-glucosamine 1,4'-bisphosphate + CMP-3-deoxy-D-manno-octulosonate <=> 3-Deoxy-D-manno-octulosonyl-lipid IV(A) + CMP (R04658, EC 2.4.99.12). Catalysed by 3-deoxy-D-manno-octulosonic-acid transferase: FN3523_1536.
8. 3-Deoxy-D-manno-octulosonyl-lipid IV(A) => KDO2-lipid IVA. 3-Deoxy-D-manno-octulosonyl-lipid IV(A) + CMP-3-deoxy-D-manno-octulosonate <=> KDO2-lipid IVA + CMP (R05074, EC 2.4.99.13). Catalysed by 3-deoxy-D-manno-octulosonic-acid transferase: FN3523_1536.
9. KDO2-lipid IVA => Lauroyl-KDO2-lipid IV(A). Dodecanoyl-[acyl-carrier protein] + KDO2-lipid IVA <=> Lauroyl-KDO2-lipid IV(A) + Acyl-carrier protein (R05146, EC 2.3.1.241). Catalysed by Kdo2-lipid IVA lauroyltransferase/acyltransferase: FN3523_0050, FN3523_0051.
10. Lauroyl-KDO2-lipid IV(A) => KDO2-lipid A. Reaction R05075. No gene is listed for this step.

[Further reactions]
* Octadecanoyl-[acyl-carrier protein] + H. pylori KDO2-lipid IVA <=> Stearoyl-KDO2-lipid IVA + Acyl-carrier protein (R12193, EC 2.3.1.-). Catalysed by Kdo2-lipid IVA lauroyltransferase/acyltransferase: FN3523_0050, FN3523_0051.
* 3-Deoxy-D-manno-octulosonyl-lipid IV(A) + CMP-3-deoxy-D-manno-octulosonate <=> Di[3-deoxy-D-manno-octulosonyl]-lipid IV(A) + CMP (R06285, EC 2.4.99.13). Catalysed by 3-deoxy-D-manno-octulosonic-acid transferase: FN3523_1536.
